Organism: Gemmobacter aquatilis. Proteins placed by automatic annotation (unreviewed entries).

Sub-pathway: UMP from uracil
Step 1 of 1: uracil phosphoribosyltransferase (EC 2.4.2.9). Genes: upp (SAMN04488103_10680, A0A1H8HZN6)
  UMP + diphosphate = 5-phospho-alpha-D-ribose 1-diphosphate + uracil [RHEA:13017]

Pathway: UMP biosynthesis via salvage pathway (pyrimidine metabolism) in Gemmobacter aquatilis.
